Organism: Rhizobacter gummiphilus. Proteins placed by automatic annotation (unreviewed entries).

Sub-pathway: L-threonine from L-aspartate
Step 1 of 5: aspartate kinase (EC 2.7.2.4). Genes: A4W93_14290 (A0A1W6L9J4)
  L-aspartate + ATP = 4-phospho-L-aspartate + ADP [RHEA:23776]
Step 2 of 5: aspartate-semialdehyde dehydrogenase (EC 1.2.1.11). Genes: asd (A4W93_11645, A0A1W6L8F1)
  L-aspartate 4-semialdehyde + phosphate + NADP(+) = 4-phospho-L-aspartate + NADPH + H(+) [RHEA:24284]
Step 4 of 5: homoserine kinase (EC 2.7.1.39). Genes: thrB (A4W93_20530, A0A1W6LCW1)
  L-homoserine + ATP = O-phospho-L-homoserine + ADP + H(+) [RHEA:13985]

Not placed at a step:
Other members. Genes: A4W93_15710 (A0A1W6LA98)

Pathway: L-threonine biosynthesis (amino-acid biosynthesis) in Rhizobacter gummiphilus.
